# Protein modification > methylation > glutamate O-carboxy-methyltransferase

Organism: Oryza sativa Kitaake
Source: MapMan bin assignment (PLAZA 5.0)

Genes assigned to this bin (1):
- OsKitaake08g034900

Identifier: 18.10.1
Parent bin: Protein modification > methylation
